Porphyrin and chlorophyll metabolism in unclassified Oscillibacter (metagenomic species pangenome msp_0861)
Subsystem of Gut microbiome atlas model msp_0861, a genome-scale metabolic model of unclassified Oscillibacter (metagenomic species pangenome msp_0861). It holds 10 reactions.
The model file names no subsystems; reactions are grouped by the subsystem or pathway that their identifiers have in BiGG, VMH, KEGG or MetaCyc, so a group may be only a fragment of its pathway.

reaction | equation | compartment | EC | gene rule | PMID
rxn00029: 5-Aminolevulinate hydro-lyase(adding 5-aminolevulinate and | 2 5-Aminolevulinate => 2 H2O + H+ + Porphobilinogen | cytosol | 4.2.1.24 | - | -
rxn00060: Porphobilinogen ammonia-lyase (polymerizing) | H2O + 4 Porphobilinogen => 4 NH3 + Hydroxymethylbilane | cytosol | 2.5.1.61, 4.3.1.8 | - | -
rxn02264: Hydroxymethylbilane hydro-lyase(cyclizing) | Hydroxymethylbilane <=> H2O + UroporphyrinogenIII | cytosol | 4.2.1.75 | - | -
rxn02287: S-Adenosyl-L-methionine:uroporphyrin-III C-methyltransferase | 2 S-Adenosyl-L-methionine + UroporphyrinogenIII <=> 2 S-Adenosyl-homocysteine + 2 H+ + Precorrin 2 | cytosol | 2.1.1.107 | - | -
rxn07587 | S-Adenosyl-homocysteine + H+ + Cobalt-precorrin 6 => S-Adenosyl-L-methionine + Cobalt-precorrin 5B | cytosol | 2.1.1.195 | - | -
rxn04704: coproporphyrinogen-III:S-adenosyl-L-methionine | 2 S-Adenosyl-L-methionine + CoproporphyrinogenIII <=> 2 CO2 + 2 L-Methionine + ProtoporphyrinogenIX + 2 5'-Deoxyadenosine | cytosol | 1.3.99.22 | - | -
rxn00224: Protoporphyrin ferro-lyase | Protoporphyrin + Fe2+ => Heme + 2 H+ | cytosol | 4.99.1.1 | - | -
rxn01629: (S)-4-Amino-5-oxopentanoate 4,5-aminomutase | 5-Aminolevulinate <=> L-Glutamate1-semialdehyde | cytosol | 5.4.3.8 | - | -
rxn06591: L-glutamate-semialdehyde: NADP+ | NADPH + H+ + L-Glutamyl-tRNA-Glu <=> NADP + L-Glutamate1-semialdehyde + tRNA-Glu | cytosol | 1.2.1.70 | - | -
rxn06937: L-Glutamate:tRNA(Glu) ligase (AMP-forming) | ATP + L-Glutamate + H+ + tRNA-Glu => PPi + AMP + L-Glutamyl-tRNA-Glu | cytosol | 6.1.1.17, 6.1.1.24 | - | -